Selenocysteinyl-tRNA(Sec) biosynthesis in Thermococcus gorgonarius

Class: Aminoacyl-tRNA biosynthesis. Proteins placed by automatic annotation (unreviewed entries).

Sub-pathway: L-seryl-tRNA(Sec) from L-serine and tRNA(Sec)
Step 1 of 1: serine--tRNA ligase (EC 6.1.1.11). Genes: serS (A3K92_01010, A0A2Z2M727)
  tRNA(Sec) + L-serine + ATP = L-seryl-tRNA(Sec) + AMP + diphosphate + H(+) [RHEA:42580]
  tRNA(Ser) + L-serine + ATP = L-seryl-tRNA(Ser) + AMP + diphosphate + H(+) [RHEA:12292]
